Glyoxylate and dicarboxylate metabolism - Fructilactobacillus fructivorans
KEGG pathway lfv00630
Organism: Fructilactobacillus fructivorans (Prokaryotes > Bacteria > Bacilli > Fructilactobacillus)
Projected from a reference pathway through KEGG orthologs, so not all of it need apply to this organism.
Class: Metabolism > Carbohydrate metabolism

Reactions:
* Acetyl-CoA => Acetoacetyl-CoA. 2 Acetyl-CoA <=> CoA + Acetoacetyl-CoA (R00238, EC 2.3.1.9). Catalysed by acetyl-CoA C-acetyltransferase: LF543_06525.
* Hydrogen peroxide => Oxygen. 2 Hydrogen peroxide <=> Oxygen + 2 H2O (R00009, EC 1.11.1.6). Catalysed by catalase: LF543_05515.
* Glycine => L-Serine. 5,10-Methylenetetrahydrofolate + Glycine + H2O <=> Tetrahydrofolate + L-Serine (R00945, EC 2.1.2.1). Catalysed by glycine hydroxymethyltransferase: LF543_04860.
* L-Glutamate => L-Glutamine. ATP + L-Glutamate + Ammonia <=> ADP + Orthophosphate + L-Glutamine (R00253, EC 6.3.1.2). Catalysed by glutamine synthetase: glnA (LF543_05580).
* D-Glycerate => 2-Phospho-D-glycerate. D-Glycerate + ATP <=> 2-Phospho-D-glycerate + ADP (R08572, EC 2.7.1.165). Catalysed by glycerate 2-kinase: LF543_00350.
